One subsystem of 16bestgem Ectocarpus crouaniorum 2c MALE, a genome-scale metabolic model of Ectocarpus crouaniorum: 3 reactions and 52 genes.

1. CYTOCHROME-C-OXIDASE-RXN
   8 H+ [cytosol] + dioxygen [cytosol] + 4 a reduced c-type cytochrome [extracellular] -> 4 H+ [extracellular] + 2 H2O [cytosol] + 4 an oxidized c-type cytochrome [extracellular]
   Genes: (E_crouaniorum_2c_M_contig117_1857_1) or (E_crouaniorum_2c_M_contig46_13270_1) or (E_crouaniorum_2c_M_contig5_14014_1) or (E_crouaniorum_2c_M_contig117_1848_1) or (E_crouaniorum_2c_M_contig19_4777_1) or (E_crouaniorum_2c_M_contig34_10282_1) or (E_crouaniorum_2c_M_contig34_10282_1 and E_crouaniorum_2c_M_contig117_1848_1) or (E_crouaniorum_2c_M_contig117_1856_1)

2. NADH dehydrogenase (ubiquinone)
   NADH [cytosol] + a ubiquinone [cytosol] + 5 H+ [cytosol] <-> 4 H+ [extracellular] + NAD+ [cytosol] + a ubiquinol [cytosol]
   Genes: (E_crouaniorum_2c_M_contig22_6434_1) or (E_crouaniorum_2c_M_contig41_12363_1) or (E_crouaniorum_2c_M_contig39_11515_1) or (E_crouaniorum_2c_M_contig117_1847_1) or (E_crouaniorum_2c_M_contig16_3476_1) or (E_crouaniorum_2c_M_contig117_1852_1) or (E_crouaniorum_2c_M_contig19_4761_1) or (E_crouaniorum_2c_M_contig15_3177_1) or (E_crouaniorum_2c_M_contig4_11654_1) or (E_crouaniorum_2c_M_contig37_11233_1) or (E_crouaniorum_2c_M_contig12_2157_1) or (E_crouaniorum_2c_M_contig5_13742_1) or (E_crouaniorum_2c_M_contig12_2132_1) or (E_crouaniorum_2c_M_contig24_7220_1) or (E_crouaniorum_2c_M_contig6_15601_1) or (E_crouaniorum_2c_M_contig7_16151_1) or (E_crouaniorum_2c_M_contig3_8833_1) or (E_crouaniorum_2c_M_contig42_12646_1) or (E_crouaniorum_2c_M_contig4_12096_1) or (E_crouaniorum_2c_M_contig17_3967_1) or (E_crouaniorum_2c_M_contig19_4618_1) or (E_crouaniorum_2c_M_contig21_6297_1) or (E_crouaniorum_2c_M_contig11_1425_1) or (E_crouaniorum_2c_M_contig11_1586_1) or (E_crouaniorum_2c_M_contig30_9530_1) or (E_crouaniorum_2c_M_contig5_14094_1) or (E_crouaniorum_2c_M_contig4_11654_1 and E_crouaniorum_2c_M_contig42_12698_1 and E_crouaniorum_2c_M_contig3_8833_1) or (E_crouaniorum_2c_M_contig13_2277_1) or (E_crouaniorum_2c_M_contig42_12698_1) or (E_crouaniorum_2c_M_contig23_7071_1) or (E_crouaniorum_2c_M_contig28_8331_1) or (E_crouaniorum_2c_M_contig55_14954_1) or (E_crouaniorum_2c_M_contig59_15127_1) or (E_crouaniorum_2c_M_contig1_672_1) or (E_crouaniorum_2c_M_contig34_10513_1)

3. RXN-15829
   2 an oxidized CycA1 cytochrome [extracellular] + a ubiquinol [cytosol] <-> 2 a reduced CycA1 cytochrome [extracellular] + a ubiquinone [cytosol] + 2 H+ [cytosol]
   Genes: (E_crouaniorum_2c_M_contig34_10343_1) or (E_crouaniorum_2c_M_contig19_4731_1) or (E_crouaniorum_2c_M_contig16_3390_1) or (E_crouaniorum_2c_M_contig24_7324_1) or (E_crouaniorum_2c_M_contig16_3394_1) or (E_crouaniorum_2c_M_contig3_9057_1) or (E_crouaniorum_2c_M_contig51_14587_1) or (E_crouaniorum_2c_M_contig185_4512_1) or (E_crouaniorum_2c_M_contig185_4513_1 and E_crouaniorum_2c_M_contig185_4512_1 and E_crouaniorum_2c_M_contig117_1849_1) or (E_crouaniorum_2c_M_contig47_13439_1)

Subsystem: Fe(II) oxidation